A KEGG organism pathway
Organism: Hymenobacter volaticus (Prokaryotes > Bacteria > Bacteroidota > Hymenobacter)
Projected from a reference pathway through KEGG orthologs, so not all of it need apply to this organism.

Reactions
  UDP-glucose <=> UDP-glucuronate. UDP-glucose + H2O + 2 NAD+ <=> UDP-glucuronate + 2 NADH + 2 H+ (R00286, EC 1.1.1.22). Catalysed by UDPglucose 6-dehydrogenase: MUN86_04695.
  beta-D-Glucuronoside => D-Glucuronate. H2O + beta-D-Glucuronoside <=> D-Glucuronate + Alcohol (R01478, EC 3.2.1.31). Catalysed by beta-glucuronidase: MUN86_18240.
  D-Xylulose <=> D-Xylulose 5-phosphate. ATP + D-Xylulose <=> ADP + D-Xylulose 5-phosphate (R01639, EC 2.7.1.17). Catalysed by xylulokinase: MUN86_24645.
  Pectin => Pectate. Pectin + n H2O <=> n Methanol + Pectate (R02362, EC 3.1.1.11). Catalysed by pectinesterase: MUN86_24310, MUN86_24315.
  D-Glucose 1-phosphate => UDP-glucose. UTP + D-Glucose 1-phosphate <=> Diphosphate + UDP-glucose (R00289, EC 2.7.7.9). Catalysed by UTP--glucose-1-phosphate uridylyltransferase: MUN86_27050.
  D-Glucuronate <=> D-Fructuronate (R01482, EC 5.3.1.12). Catalysed by glucuronate isomerase: uxaC (MUN86_07480).
  D-Mannonate <=> 2-Dehydro-3-deoxy-D-gluconate. D-Mannonate <=> 2-Dehydro-3-deoxy-D-gluconate + H2O (R05606, EC 4.2.1.8). Catalysed by mannonate dehydratase: uxuA (MUN86_10285), uxuA (MUN86_11780).
  D-Galacturonate <=> D-Tagaturonate (R01983, EC 5.3.1.12). Catalysed by glucuronate isomerase: uxaC.
  D-Tagaturonate => D-Altronate. D-Altronate + NAD+ <=> D-Tagaturonate + NADH + H+ (R02555, EC 1.1.1.58). Catalysed by tagaturonate reductase: MUN86_07470.
  L-Xylulose <=> L-Lyxose (R01906, EC 5.3.1.-). Catalysed by L-rhamnose isomerase / sugar isomerase: MUN86_14480.
  D-Xylose <=> D-Xylulose (R01432, EC 5.3.1.5). Catalysed by xylose isomerase: xylA (MUN86_11750), xylA (MUN86_24650).
  4-(4-Deoxy-alpha-D-gluc-4-enuronosyl)-D-galacturonate => 5-Dehydro-4-deoxy-D-glucuronate. 4-(4-Deoxy-alpha-D-gluc-4-enuronosyl)-D-galacturonate <=> 2 5-Dehydro-4-deoxy-D-glucuronate (R04382, EC 4.2.2.6). Catalysed by oligogalacturonide lyase: MUN86_14610.
  5-Dehydro-4-deoxy-D-glucuronate <=> (4S)-4,6-Dihydroxy-2,5-dioxohexanoate (R04383, EC 5.3.1.17). Catalysed by 4-deoxy-L-threo-5-hexosulose-uronate ketol-isomerase: kduI (MUN86_07455).
  Digalacturonate => 4-Deoxy-L-threo-hex-4-enopyranuronate. Digalacturonate <=> 4-Deoxy-L-threo-hex-4-enopyranuronate + D-Galacturonate (R13198, EC 4.2.2.6). Catalysed by oligogalacturonide lyase: MUN86_14610.
  4-Deoxy-L-threo-hex-4-enopyranuronate <=> 5-Dehydro-4-deoxy-D-glucuronate (R13196, EC 4.2.99.25). Catalysed by unsaturated pyranuronate lyase: MUN86_07460.
  2-Dehydro-3-deoxy-D-gluconate <=> (4S)-4,6-Dihydroxy-2,5-dioxohexanoate. 2-Dehydro-3-deoxy-D-gluconate + NAD+ <=> (4S)-4,6-Dihydroxy-2,5-dioxohexanoate + NADH + H+ (R01542, EC 1.1.1.127). Catalysed by 2-dehydro-3-deoxy-D-gluconate 5-dehydrogenase: kduD (MUN86_07450).
  D-Ribulose <=> D-Ribulose 5-phosphate. ATP + D-Ribulose <=> ADP + D-Ribulose 5-phosphate (R01526, EC 2.7.1.16). Catalysed by L-ribulokinase: MUN86_06725.
  L-Arabinose <=> L-Ribulose (R01761, EC 5.3.1.4). Catalysed by L-arabinose isomerase: araA (MUN86_06735).
  L-Ribulose <=> L-Ribulose 5-phosphate. ATP + L-Ribulose <=> ADP + L-Ribulose 5-phosphate (R02439, EC 2.7.1.16). Catalysed by L-ribulokinase: MUN86_06725.
  L-Ribulose 5-phosphate <=> D-Xylulose 5-phosphate (R05850, EC 5.1.3.4). Catalysed by L-ribulose-5-phosphate 4-epimerase: MUN86_06730.

This pathway is Pentose and glucuronate interconversions - Hymenobacter volaticus.
KEGG pathway hvl00040
Class: Metabolism > Carbohydrate metabolism
